Organism: Pelosinus fermentans JBW45, genome GCF_000271665.2 (Negativicutes); 21 of 21 orthologous groups of one pathway present.

- RpsA, Ribosomal protein S1 (COG0539): JBW_RS11800 (WP_007953381.1, 655 aa)
- RpsB, Ribosomal protein S2 (COG0052): JBW_RS09960 (WP_007934808.1, 233 aa)
- RpsC, Ribosomal protein S3 (COG0092): JBW_RS19130 (WP_007961550.1, 222 aa)
- RpsD, Ribosomal protein S4 or related protein (COG0522): JBW_RS17570 (WP_007960755.1, 197 aa), JBW_RS19020 (WP_007937669.1, 211 aa)
- RpsE, Ribosomal protein S5 (COG0098): JBW_RS19075 (WP_007937696.1, 166 aa)
- RpsF, Ribosomal protein S6 (COG0360): JBW_RS23470 (WP_007954751.1, 94 aa)
- RpsG, Ribosomal protein S7 (COG0049): JBW_RS19180 (WP_007937795.1, 156 aa)
- RpsH, Ribosomal protein S8 (COG0096): JBW_RS19090 (WP_007937701.1, 132 aa)
- RpsI, Ribosomal protein S9 (COG0103): JBW_RS18975 (WP_007937653.1, 130 aa)
- RpsJ, Ribosomal protein S10 (COG0051): JBW_RS19165 (WP_007937730.1, 103 aa)
- RpsK, Ribosomal protein S11 (COG0100): JBW_RS19025 (WP_007937671.1, 130 aa)
- RpsL, Ribosomal protein S12 (COG0048): JBW_RS19185 (WP_007937796.1, 124 aa)
- RpsM, Ribosomal protein S13 (COG0099): JBW_RS19030 (WP_007937673.1, 123 aa)
- RpsN, Ribosomal protein S14 (COG0199): JBW_RS19095 (WP_007937703.1, 61 aa)
- RpsO, Ribosomal protein S15P/S13E (COG0184): JBW_RS11545 (WP_171904338.1, 89 aa)
- RpsP, Ribosomal protein S16 (COG0228): JBW_RS10605 (WP_007934559.1, 93 aa)
- RpsQ, Ribosomal protein S17 (COG0186): JBW_RS19115 (WP_007937715.1, 85 aa)
- RpsR, Ribosomal protein S18 (COG0238): JBW_RS23460 (WP_007936039.1, 76 aa)
- RpsS, Ribosomal protein S19 (COG0185): JBW_RS19140 (WP_007937725.1, 93 aa)
- RpsT, Ribosomal protein S20 (COG0268): JBW_RS09270 (WP_007936526.1, 88 aa)
- RpsU, Ribosomal protein S21 (COG0828): JBW_RS09345 (WP_007936555.1, 57 aa)

Pathway or system: Ribosome 30S subunit.
